Glycosphingolipid biosynthesis-globo series in Haemonchus contortus
Subsystem of Haecon_GEMv08 (haecon-GEM), a genome-scale metabolic model of Haemonchus contortus. It holds 7 reactions and 10 genes.

1. MAR00806
   globotriaosylceramide + UDP-N-acetyl-D-galactosamine => globoside + H+ + UDP  (lysosome)
   Genes: V3C99_002932

2. MAR00811
   H2O + IV3GalNAca-Gb4Cer => globoside + N-acetylgalactosamine  (cytosol)
   Genes: V3C99_013833

3. MAR00807
   globoside + H2O => globotriaosylceramide + N-acetylgalactosamine  (cytosol)
   Genes: V3C99_002335 or V3C99_014236 or V3C99_014237 or V3C99_016309

4. MAR00803
   globotriaosylceramide + H2O => galactose + LacCer pool  (cytosol)
   Genes: V3C99_013833

5. MAR00805
   globotriaosylceramide + UDP-N-acetyl-D-galactosamine => globoside + H+ + UDP  (cytosol)
   Genes: V3C99_002932

6. MAR00809
   globoside + UDP-galactose => galactosylgloboside + H+ + UDP  (cytosol)
   Genes: V3C99_014280 or V3C99_014282 or V3C99_014509

7. MAR00813
   galactosylgloboside + GDP-L-fucose => GDP + globo-H + H+  (cytosol)
   Genes: V3C99_006021

Genes: V3C99_013833, V3C99_002932, V3C99_002335, V3C99_014236, V3C99_014237, V3C99_016309, V3C99_014280, V3C99_014282, V3C99_014509, V3C99_006021